Pathway: Caffeine metabolism - Fusarium verticillioides
KEGG pathway fvr00232
Organism: Fusarium verticillioides (Eukaryotes > Fungi > Ascomycetes > Sordariomycetes)
Projected from a reference pathway through KEGG orthologs, so not all of it need apply to this organism.
Class: Metabolism > Biosynthesis of other secondary metabolites

Reactions:
  1-Methylxanthine => 1-Methyluric acid. 1-Methylxanthine + H2O + Oxygen <=> 1-Methyluric acid + Hydrogen peroxide (R07942, EC 1.17.3.2). Catalysed by xanthine dehydrogenase/oxidase: FVEG_09642, FVEG_12680.
  1,3,7-Trimethyluric acid => 3,6,8-Trimethylallantoin. 1,3,7-Trimethyluric acid + Oxygen + 2 H2O <=> 3,6,8-Trimethylallantoin + CO2 + Hydrogen peroxide (R07981, EC 1.7.3.3). Catalysed by urate oxidase: FVEG_10312.
  1,7-Dimethylxanthine => 1,7-Dimethyluric acid. 1,7-Dimethylxanthine + Oxygen + H2O <=> 1,7-Dimethyluric acid + Hydrogen peroxide (R07977, EC 1.17.3.2). Catalysed by xanthine dehydrogenase/oxidase: FVEG_09642, FVEG_12680.
  Theobromine => 3,7-Dimethyluric acid. Theobromine + H2O + Oxygen <=> 3,7-Dimethyluric acid + Hydrogen peroxide (R07978, EC 1.17.3.2). Catalysed by xanthine dehydrogenase/oxidase: FVEG_09642, FVEG_12680.
  7-Methylxanthine => 7-Methyluric acid. 7-Methylxanthine + Oxygen + H2O <=> 7-Methyluric acid + Hydrogen peroxide (R07979, EC 1.17.3.2). Catalysed by xanthine dehydrogenase/oxidase: FVEG_09642, FVEG_12680.

Compounds on the reference map, across all species:
Glyoxylate; Xanthine; Xanthosine; Theophylline; Theobromine; Caffeine; 1,7-Dimethylxanthine; 7-Methylxanthosine; 7-Methylxanthine; 7-Methyluric acid; 1,7-Dimethyluric acid; 3-Methylxanthine; 1-Methylxanthine; 1-Methyluric acid; 3,7-Dimethyluric acid; 1,3,7-Trimethyluric acid; 3,6,8-Trimethylallantoin; N-Methylurea; N,N'-Dimethylurea; 5-Acetylamino-6-formylamino-3-methyluracil; 5-Acetylamino-6-amino-3-methyluracil; 1,3,7-Trimethyl-5-hydroxyisourate

Related pathways:
  Purine metabolism; Glyoxylate and dicarboxylate metabolism
